TCA cycle II (plants and fungi)

Organism: Zea mays CML322
Source: MaizeGDB_E2P2_CML322 E2P2 pathway table (computationally predicted pathway/genome database)

Identifier: PWY-5690
Synonyms: TCA cycle -- aerobic respiration; tricarboxylic acid cycle; citric acid cycle; Szent-Gyorgyi-Krebs cycle; Krebs cycle
Pathway class: TCA cycle
Evidence in the reference record: computational

Summary (from the reference record of this pathway):
One of the main differences between the eukaryotic TCA cycle (described in this pathway) and the prokaryotic TCA cycle I (prokaryotic) is that the later contains an alternative route between (S)-malate and oxaloacetate, catalyzed by the enzyme malate:quinone oxidoreductase (EC 1.1.99.16). That enzyme is found in some bacteria, but is absence from most eukaryotes, in which the reaction is catalyzed only by the mitochondrial malate dehydrogenase (EC 1.1.1.37). Another difference concerns the enzyme isocitrate dehydrogenase. Prokaryotes possess only an isocitrate dehydrogenase (NADP-dependent) form, which supports both respiration via the TCA cycle and glutamate biosynthesis for anabolic reactions. Eukaryotes, on the other hand, have two types of the enzyme - NADP-dependent forms (EC 1.1.1.42) and NAD-dependent forms (EC 1.1.1.41). It has been shown that the NADP-dependent enzymes are involved primarily in glutamate biosynthesis, while the NAD-dependent enzymes are involved in respiration [PMID 2198251].

Steps:
1. fumarate + H2O <=> (S)-malate (EC 4.2.1.2; FUMHYDR-RXN)
   enzyme: fumarate hydratase, encoded by Zm00025ab017300, Zm00025ab120960, Zm00025ab172120, Zm00025ab319940, Zm00025ab320360
   follows step 9
2. (S)-malate + NAD+ <=> oxaloacetate + NADH + H+ (EC 1.1.1.37; MALATE-DEH-RXN)
   enzyme: (S)-malate dehydrogenase (NAD(+), oxaloacetate-forming), encoded by Zm00025ab042860, Zm00025ab047620, Zm00025ab060850, Zm00025ab076530, Zm00025ab138950, Zm00025ab160610, Zm00025ab164110, Zm00025ab186190, Zm00025ab195520, Zm00025ab200740, Zm00025ab200750, Zm00025ab230250, Zm00025ab272660, Zm00025ab281800, Zm00025ab307670, Zm00025ab315500, Zm00025ab340720, Zm00025ab357030
3. acetyl-CoA + H2O + oxaloacetate => citrate + coenzyme A + H+ (EC 2.3.3.3, 2.3.3.16, 2.3.3.1; CITSYN-RXN)
   enzyme: citrate (Re)-synthase, encoded by Zm00025ab214110, Zm00025ab214130, Zm00025ab245610, Zm00025ab248800
4. citrate <=> cis-aconitate + H2O (EC 4.2.1.3; ACONITATEDEHYDR-RXN)
   no enzyme is linked to this step in the database
5. cis-aconitate + H2O <=> D-threo-isocitrate (EC 4.2.1.3; ACONITATEHYDR-RXN)
   no enzyme is linked to this step in the database
6. NAD+ + D-threo-isocitrate => 2-oxoglutarate + NADH + CO2 (EC 1.1.1.286, 1.1.1.41; ISOCITRATE-DEHYDROGENASE-NAD+-RXN)
   enzyme: isocitrate--homoisocitrate dehydrogenase, encoded by Zm00025ab132740, Zm00025ab191080, Zm00025ab259020, Zm00025ab345230, Zm00025ab414470, Zm00025ab442020
7. 2-oxoglutarate + coenzyme A + NAD+ => succinyl-CoA + CO2 + NADH (EC 1.2.1.105; 2OXOGLUTARATEDEH-RXN)
   no enzyme is linked to this step in the database
8. succinyl-CoA + ADP + phosphate <=> succinate + coenzyme A + ATP (EC 6.2.1.5; SUCCCOASYN-RXN)
   enzyme: succinate--CoA ligase (ADP-forming), encoded by Zm00025ab111270, Zm00025ab192180, Zm00025ab257480, Zm00025ab337690
9. an electron-transfer quinone + succinate [in] <=> an electron-transfer quinol + fumarate [in] (EC 1.3.5.1; RXN-14971; location: inner membrane (sensu Gram-negative Bacteria))
   enzyme: succinate dehydrogenase, encoded by Zm00025ab002710, Zm00025ab046610, Zm00025ab057010, Zm00025ab101820, Zm00025ab121260, Zm00025ab151410, Zm00025ab179650, Zm00025ab213670, Zm00025ab227550, Zm00025ab229610, Zm00025ab272180, Zm00025ab302090, Zm00025ab310600, Zm00025ab350540, Zm00025ab358550, Zm00025ab371860

Genes (53): Zm00025ab017300, Zm00025ab120960, Zm00025ab172120, Zm00025ab319940, Zm00025ab320360, Zm00025ab042860, Zm00025ab047620, Zm00025ab060850, Zm00025ab076530, Zm00025ab138950, Zm00025ab160610, Zm00025ab164110, Zm00025ab186190, Zm00025ab195520, Zm00025ab200740, Zm00025ab200750, Zm00025ab230250, Zm00025ab272660, Zm00025ab281800, Zm00025ab307670, Zm00025ab315500, Zm00025ab340720, Zm00025ab357030, Zm00025ab214110, Zm00025ab214130, Zm00025ab245610, Zm00025ab248800, Zm00025ab132740, Zm00025ab191080, Zm00025ab259020, Zm00025ab345230, Zm00025ab414470, Zm00025ab442020, Zm00025ab111270, Zm00025ab192180, Zm00025ab257480, Zm00025ab337690, Zm00025ab002710, Zm00025ab046610, Zm00025ab057010, Zm00025ab101820, Zm00025ab121260, Zm00025ab151410, Zm00025ab179650, Zm00025ab213670, Zm00025ab227550, Zm00025ab229610, Zm00025ab272180, Zm00025ab302090, Zm00025ab310600, Zm00025ab350540, Zm00025ab358550, Zm00025ab371860
